Organism: Acidiferrobacter SPIII 3, genome GCF_003184265.1 (Gammaproteobacteria); 5 of 5 orthologous groups of one pathway present.

- GcvP1, Glycine cleavage system protein P (pyridoxal-binding), N-terminal domain (COG0403; EC 1.4.4.2): C4901_RS15980 (WP_110138189.1, 466 aa)
- GcvP2, Glycine cleavage system protein P (pyridoxal-binding), C-terminal domain (COG1003; EC 1.4.4.2): C4901_RS15970 (WP_110138185.1, 486 aa)
- GcvT, Glycine cleavage system protein T (aminomethyltransferase) (COG0404; EC 2.1.2.10): C4901_RS06465 (WP_110136623.1, 966 aa), C4901_RS15990 (WP_110138191.1, 364 aa)
- GcvH, Glycine cleavage system protein H (lipoate-binding) (COG0509): C4901_RS03800 (WP_110136205.1, 149 aa), C4901_RS13000 (WP_110137694.1, 145 aa), C4901_RS13010 (WP_110137695.1, 148 aa)
- Lpd, Dihydrolipoyl dehydrogenase (COG1249; EC 1.8.1.4): C4901_RS02905 (WP_110136054.1, 468 aa), C4901_RS03870 (WP_110136216.1, 1012 aa), C4901_RS06855 (WP_168185601.1, 477 aa), C4901_RS08950 (WP_110137035.1, 548 aa), C4901_RS09975 (WP_110137205.1, 449 aa)

Pathway or system: Glycine cleavage.
